SFMBT1
Organism: Homo sapiens
Evidence: text mining, prediction, high-throughput screens or automatic expansion of pathway diagrams; not curated as such by hand
Identifier: Q9UHJ3
Protein name: Scm-like with four MBT domains protein 1

Text-mined or predicted regulation:
MYOD1 (Myoblast determination protein 1) induces transcription of SFMBT1 [ExTRI; PMID 23349461]
Transcription factors without a cited paper, each regulates transcription of SFMBT1: CEBPA, CTCF, E2F1, E2F4, EGR1, ESR1, ETS1, FOXA1, GATA2, GATA3, HNF4A, SOX2, SPI1, STAT1 [PAZAR, DoRothEA confidence D]; TERF1, ZFX [ReMap, DoRothEA confidence D]
Phosphorylation at Ser765 by DYRK3 [PhosphoNetworks]